# Nucleotide metabolism > purines > phosphotransfers > guanylate kinase

Organism: Eragrostis curvula
Source: MapMan bin assignment (PLAZA 5.0)

Genes assigned to this bin (2):
- EJB05_06848
- EJB05_01365

Identifier: 6.1.4.2
Parent bin: Nucleotide metabolism > purines > phosphotransfers
